Organism: Physcomitrium patens
Source: MapMan bin assignment (MapMan store resource 542)

Genes assigned to this bin (2):
- pp3c17_11450v3.1
- pp3c1_35630v3.1

MapMan bin: Solute transport > primary active transport > VHP PPase family > proton-translocating pyrophosphatase (VHP2)
Identifier: 24.1.4.2
Parent bin: Solute transport > primary active transport > VHP PPase family
